Vitamins and Cofactor Biosynthesis in Deinococcus radiodurans R1
Subsystem of EMBL GEMs Deinococcus radiodurans R1, a genome-scale metabolic model of Deinococcus radiodurans R1. It holds 12 reactions and 11 genes.
The model file names no subsystems; reactions are grouped by the subsystem or pathway that their identifiers have in BiGG, VMH, KEGG or MetaCyc, so a group may be only a fragment of its pathway.

reaction | equation | compartment | EC | gene rule | PMID
Acyl Carrier Protein Synthase | CoA + H2O -> 2 H+ + Pantetheine 4'-phosphate + Adenosine 3',5'-bisphosphate | cytosol | 3.6.1.- | NP_294908.1 | -
Futalosine synthase | Chorismate + H+ + IMP + Phosphoenolpyruvate -> CO2 + 2 Phosphate + Pyruvate + Futalosine | cytosol | - | NP_294093.1 | -
Futalosine hydrolase | H2O + Futalosine -> Hypoxanthine + De-hypoxanthine futalosine | cytosol | 3.2.2.26 | NP_295387.1 | -
Dehypoxanthinylfutalosine cyclase | 2 S-Adenosyl-L-methionine + 2 Flavodoxin reduced + De-hypoxanthine futalosine -> 2 5'-Deoxyadenosine + 2 Flavodoxin semi oxidized + 2 L-Methionine + Cyclic de-hypoxanthine futalosine | cytosol | - | NP_293790.1 or NP_294089.1 | -
1,4-dihydroxy-6-naphthoate synthase | Cyclic de-hypoxanthine futalosine -> 1,4-Dihydroxy-2-naphthoate + D-Glyceraldehyde | cytosol | - | NP_294735.1 | -
Hydroxymethylpyrimidine kinase (CTP) | 4-Amino-5-hydroxymethyl-2-methylpyrimidine + CTP -> 4-Amino-2-methyl-5-phosphomethylpyrimidine + CDP + H+ | cytosol | - | NP_285495.1 | -
Hydroxymethylpyrimidine kinase (UTP) | 4-Amino-5-hydroxymethyl-2-methylpyrimidine + UTP -> 4-Amino-2-methyl-5-phosphomethylpyrimidine + H+ + UDP | cytosol | - | NP_285495.1 | -
Hydroxymethylpyrimidine kinase (GTP) | 4-Amino-5-hydroxymethyl-2-methylpyrimidine + GTP -> 4-Amino-2-methyl-5-phosphomethylpyrimidine + GDP + H+ | cytosol | - | NP_285495.1 | -
Phosphopantothenate-cysteine ligase | D-4'-Phosphopantothenate + CTP + L-Cysteine -> N-((R)-4-Phosphopantothenoyl)-L-cysteine + CDP + H+ + Phosphate | cytosol | 6.3.2.5 | NP_294302.1 | -
Oxygen Independent coproporphyrinogen-III oxidase | 2 S-Adenosyl-L-methionine + Coproporphyrinogen III + 2 NADPH + 2 Ferredoxin (oxidized form 4:2) -> 2 CO2 + 2 5'-Deoxyadenosine + 2 H+ + 2 L-Methionine + 2 NADP+ + Protoporphyrinogen IX + 2 Ferredoxin (reduced form 4:2) | cytosol | - | NP_293856.1 | -
2C-methyl-D-erythritol 2,4 cyclodiphosphate dehydratase | 2-C-methyl-D-erythritol 2,4-cyclodiphosphate + H+ + Ferredoxin (reduced form 4:2) -> 1-hydroxy-2-methyl-2-(E)-butenyl 4-diphosphate + H2O + Ferredoxin (oxidized form 4:2) | cytosol | - | NP_294109.1 | -
Protoporphyrinogen oxidase (anaerobic, FAD) | 3 FAD + Protoporphyrinogen IX -> 3 FADH2 + Protoporphyrin | cytosol | - | NP_285597.1 | -

Genes: NP_294908.1, NP_293856.1, NP_294735.1, NP_293790.1, NP_294089.1, NP_295387.1, NP_294093.1, NP_285495.1, NP_294109.1, NP_294302.1, NP_285597.1